# beta-Lactam resistance - Borrelia sp. HM
KEGG pathway boq01501
Organism: Borrelia sp. HM (Prokaryotes > Bacteria > Spirochaetota > Borrelia)
Projected from a reference pathway through KEGG orthologs, so not all of it need apply to this organism.
Class: Human Diseases > Drug resistance: antimicrobial

## Interactions and regulation (reference wiring, genes placed by orthology)
Key: -> activation, -| inhibition, => induced expression, =| repressed expression, --- binding, -+- dissociation, ..> indirect effect, -/- lost interaction, ... state change.
beta-Lactam antibiotics -| mrcA; mrdA; spoVD
beta-Lactam antibiotics -> oppA_1 group (oppA_1, oppA_2, oppB, oppC, oppD, oppF) (indirect effect)
oppA_1 group -> nagZ_2/nagZ_1 (indirect effect)

## Genes
nagZ_2 (BKFM_00617): Beta-hexosaminidase [K01207; EC 3.2.1.52]
nagZ_1 (BKFM_00011): Beta-hexosaminidase [K01207; EC 3.2.1.52]
oppA_1 (BKFM_00330): Periplasmic oligopeptide-binding protein [K15580]
oppA_2 (BKFM_00331): Periplasmic oligopeptide-binding protein [K15580]
oppB (BKFM_00332): Oligopeptide transport system permease protein OppB [K15581]
oppC (BKFM_00333): Oligopeptide transport system permease protein OppC [K15582]
oppD (BKFM_00334): Oligopeptide transport ATP-binding protein OppD [K15583]
oppF (BKFM_00335): Oligopeptide transport ATP-binding protein OppF [K10823]
mrcA (BKFM_00733): Multimodular transpeptidase-transglycosylase PBP 1A [K05366; EC 2.4.99.28, 3.4.16.4]
mrdA (BKFM_00719): Peptidoglycan D,D-transpeptidase MrdA [K05515; EC 3.4.16.4]
spoVD (BKFM_00142): Stage V sporulation protein D [K03587; EC 3.4.16.4]
